Organism: Cyanidiococcus yangmingshanensis. Proteins placed by automatic annotation (unreviewed entries).

Other members. Genes: IDI1 (F1559_001300, A0A7J7IDX9)

Pathway: dimethylallyl diphosphate biosynthesis (isoprenoid biosynthesis) in Cyanidiococcus yangmingshanensis.
